Organism: Carlito syrichta. Proteins placed by automatic annotation (unreviewed entries).

Sub-pathway: L-arginine from L-ornithine and carbamoyl phosphate
Step 2 of 3: argininosuccinate synthase (EC 6.3.4.5). Genes: LOC103263043 (A0A3Q0E5Y8)
  L-citrulline + L-aspartate + ATP = 2-(N(omega)-L-arginino)succinate + AMP + diphosphate + H(+) [RHEA:10932]
Step 3 of 3: argininosuccinate lyase (EC 4.3.2.1). Genes: ASL (A0A1U7TD94)
  2-(N(omega)-L-arginino)succinate = fumarate + L-arginine [RHEA:24020]

Not placed at a step:
Other members. Genes: ASS1 (A0A1U7SRM8)

Pathway: L-arginine biosynthesis (amino-acid biosynthesis) in Carlito syrichta.
